AMP biosynthesis via de novo pathway in Pseudoalteromonas peptidolytica F12-50-A1

Class: Purine metabolism. Proteins placed by automatic annotation (unreviewed entries).

Sub-pathway: AMP from IMP
Step 1 of 2: adenylosuccinate synthase (EC 6.3.4.4). Genes: purA (PPEP_a3502, A0A8I0MSS3)
  IMP + L-aspartate + GTP = N(6)-(1,2-dicarboxyethyl)-AMP + GDP + phosphate + 2 H(+) [RHEA:15753]
Step 2 of 2: adenylosuccinate lyase (EC 4.3.2.2). Genes: purB (PPEP_a3765, A0A8I0T5T3)
  N(6)-(1,2-dicarboxyethyl)-AMP = fumarate + AMP [RHEA:16853]
  (2S)-2-[5-amino-1-(5-phospho-beta-D-ribosyl)imidazole-4-carboxamido]succinate = 5-amino-1-(5-phospho-beta-D-ribosyl)imidazole-4-carboxamide + fumarate [RHEA:23920]
